Pyridoxal 5'-phosphate salvage in Pseudomonas borbori

Class: Cofactor metabolism. Proteins placed by automatic annotation (unreviewed entries).

Sub-pathway: pyridoxal 5'-phosphate from pyridoxine 5'-phosphate
Step 1 of 1: pyridoxal 5'-phosphate synthase (EC 1.4.3.5). Genes: pdxH (SAMN05216190_105163, A0A1I5MZ95)
  pyridoxine 5'-phosphate + O2 = pyridoxal 5'-phosphate + H2O2 [RHEA:15149]
  pyridoxamine 5'-phosphate + O2 + H2O = pyridoxal 5'-phosphate + H2O2 + NH4(+) [RHEA:15817]
